A KEGG organism pathway
Organism: Cimex lectularius (bed bug) (Eukaryotes > Animals > Insects > other Insecta)
Genes are placed on KEGG's reference pathway by orthology. The organism may not use every step.

Reactions:
- Lactosylceramide => Globotriaosylceramide. UDP-D-galactose + Lactosylceramide <=> UDP + Globotriaosylceramide (R05960, EC 2.4.1.228). Catalysed by lactosylceramide 4-alpha-galactosyltransferase: 106661801, 106667625.
- Globoside => Globotriaosylceramide. H2O + Globoside <=> N-Acetyl-D-galactosamine + Globotriaosylceramide (R05963, EC 3.2.1.52). Catalysed by hexosaminidase: Hexo1 (106668913), Hexo2 (106663186).
- Forssman antigen => Globoside. H2O + Forssman antigen <=> N-Acetyl-D-galactosamine + Globoside (R05966, EC 3.2.1.49). Catalysed by alpha-N-acetylgalactosaminidase: 106667230.
- Globoside => IV4-alpha-Gal-Gb4Cer. UDP-D-galactose + Globoside <=> UDP + IV4-alpha-Gal-Gb4Cer (R11376, EC 2.4.1.228). Catalysed by lactosylceramide 4-alpha-galactosyltransferase: 106661801, 106667625.
- NORint => NOR2 antigen. UDP-D-galactose + NORint <=> UDP + NOR2 antigen (R11377, EC 2.4.1.228). Catalysed by lactosylceramide 4-alpha-galactosyltransferase: 106661801, 106667625.

This pathway is Glycosphingolipid biosynthesis - globo and isoglobo series - Cimex lectularius (bed bug).
KEGG pathway clec00603
Class: Metabolism > Glycan biosynthesis and metabolism
